Organism: Cyanidioschyzon merolae
Source: MapMan bin assignment (Mercator4 X4, Ensembl Plants 39)

De-novo pathway (1):
CYME_CMO013C

Preiss-Handler salvage pathway (1):
CYME_CMG156C

Nicotinamide/nicotinate mononucleotide adenylyltransferase (1):
- CYME_CMF018C (probable nicotinamide mononucleotide adenylyl transferase)

Synthase (1):
- CYME_CMT488C (glutamine-dependent NAD synthetase)

MapMan bin: Coenzyme metabolism > NAD/NADP biosynthesis
Identifier: 7.9
Parent bin: Coenzyme metabolism
Child terms with annotated genes: Coenzyme metabolism > NAD/NADP biosynthesis > de-novo pathway (1); Coenzyme metabolism > NAD/NADP biosynthesis > Preiss-Handler salvage pathway (1); Coenzyme metabolism > NAD/NADP biosynthesis > nicotinamide/nicotinate mononucleotide adenylyltransferase (1); Coenzyme metabolism > NAD/NADP biosynthesis > NAD synthase (1)
